RNA Polymerase II Transcription

Organism: Gallus gallus
Source: Reactome R-GGA-73857; GO: transcription by RNA polymerase II (GO:0006366)

Inferred computationally, by protein orthology, from the curated human pathway; names of forms and residue numbers follow that pathway's proteins.

Part of: Gene expression (Transcription)
Sub-pathways:
- RNA polymerase II transcribes snRNA genes
- RNA Polymerase II Transcription Pre-Initiation And Promoter Opening
- RNA Polymerase II Transcription Initiation And Promoter Clearance
- RNA Polymerase II Transcription Termination
- RNA Polymerase II Pre-transcription Events
- RNA Pol II CTD phosphorylation and interaction with CE
- Generic Transcription Pathway
- RNA Polymerase II Transcription Elongation

References, PMID: 26789250, 14969722

Participating genes (sub-pathways included) (550): A0A1D5PLJ0, A0A1L1RQ94, A0A3Q3AUQ1, A0A8V0WZT7, A0A8V0X0F5, A0A8V0X3C2, A0A8V0X4E8, A0A8V0X551, A0A8V0X6G2, A0A8V0X772, A0A8V0X7E2, A0A8V0X7W3, A0A8V0X880, A0A8V0X8N2, A0A8V0X9L6, A0A8V0YLZ9, A0A8V0ZS31, A0A8V0ZUL9, A0A8V1A352, A0A8V1ADL2, ABL1, ACTL6A, ADRM1, AFF4, AKT1, AR, ARID1A, ARID1B, ASH2L, ATAD2, ATM, ATP1B4, ATXN3, AURKB, AUTS2, BCL6, BMI1, BNIP3L, BRD1, BRPF1, BTG2, CBFB, CBX2, CBX3, CBX4, CBX8, CCNA1, CCNA2, CCND1, CCND2, CCND3, CCNE1, CCNE2, CCNH, CCNK, CCNT1, CCNT2, CDC73, CDK1, CDK12, CDK13, CDK2, CDK6, CDK7, CDK9, CDKN1A, CDKN1B, CENPJ, CHD4, CHEK1, CHEK2, CITED2, CITED3, CNOT1, CNOT10, CNOT11, CNOT4, CNOT6, CNOT6L, CNOT7, CNOT8, CNOT9, COX1, COX4I1, COX5A, COX5B, COX6A1, COX6C, COX7A2, COX7A2L, COX7B, COX7C, CREBBP, CSNK2A1, CSNK2A2, CTDP1, CTNNB1, CTR9, CTSK, CTSL, CUL1, CYC, DAX1, DAXX, DDIT4, DYRK2, E2F4, E2F5, E2F6, E2F7, E2F8, EAF1, EAF2, EED, EHMT1, ELF1, ELF2, ELL2, ELOB, EP300, EPC1, ERCC3, ESR1, ESR2, ESRRB, ESRRG, EZH2, FOXG1, FOXO1, FOXO4, FOXO6, FOXP4, FURIN, FXR, GATA2, GATA3, GATAD2A, GATAD2B, GLS2, GPI, GPX2, GSR, GTF2A1, GTF2A2, GTF2B, GTF2E1, GTF2F2, GTF2H1, GTF2H2, GTF2H3, GTF2H5, H2A-IX, H2AC32, H2AX, H2B-I, H2B-V, H2B-VII, H2B-VIII, H2BK1, H3-I, H3-IX, H4-I, HDAC1, HDAC10, HDAC11, HDAC2, HDAC3, HDAC4, HDAC7, HDAC8, HIPK2, HIST1H2B5L, HNF4A, HNF4G, ICE2, ING2, INTS1, INTS10, INTS11, INTS12, INTS13, INTS14, INTS2, INTS3, INTS4, INTS5, INTS6, INTS7, INTS8, INTS9, ITCH, IWS1, JMY, KAT2A, KAT2B, KAT6A, KDM5B, KMT2A, KMT2C, KMT2D, L3MBTL2, LAMTOR1, LAMTOR2, LAMTOR3, LAMTOR5, LDB1, LEF1, LEO1, LIMO1, LMO2, LOC100857850, LOC100859084, LOC101747670, LOC107049095, LOC107050721, LOC107050768, LOC107052489, LOC112531026, LOC112531072, LOC112531075, LOC121107767, LOC121107768, LOC121107769, LOC121107783, LOC121108244, LOC121108662, LOC121108664, LOC121108667, LOC121108888, LOC121112239, LOC769000, LOC769660, LSM10, LSM11, MAML1, MAML2, MAML3, MAMLD1, MAP2K6, MAPK3, MAPKAP1, MAX, MBD3, MDM2, MDM4, MEAF6, MED1, MGA, MLLT1, MLLT3, MLST8, MNAT1, MT-CO2, MT-CO3, MTA2, MTOR, MYC, NABP1, NABP2, NCBP1, NCBP2, NCOR1, NCOR2, NDUFA4, NEDD4L, NEK4, NELFA, NELFE, NOTCH1, NPM1, NR0B2, NR1D2, NR1H3, NR1I3, NR2C1, NR2C2, NR2E1, NR2F1, NR2F6, NR3C1, NR3C2, NR4A1, NR4A2, NR4A3, NR5A1, NR5A2, NR6A1, NRBF2, OVALX, OVALY, PAF1, PARP1, PAX5, PBRM1, PCF11, PCGF2, PCGF5, PCGF6, PCNA, PDPK1, PGR, PHAX, PHC1, PHC2, PHC3, PHF20, PIN1, PIP4K2A, PIP4K2B, PIP4K2C, PIP4P1, PLK2, PML, PNR, POLR2B, POLR2C, POLR2D, POLR2E, POLR2F, POLR2H, POLR2I, POLR2L, POU2F1, PPARA, PPARD, PPARG, PPM1A, PPM1D, PPP1R13B, PRDX1, PRKAA1, PRKAB1, PRKAB2, PRKAG1, PRKAG2, PRKAG3, PRR5, PSMA1, PSMA2, PSMA5, PSMA6, PSMA7, PSMB1, PSMB4, PSMC1, PSMC3, PSMC5, PSMC6, PSMD1, PSMD11, PSMD12, PSMD13, PSMD14, PSMD2, PSMD3, PSMD6, PSMD7, PSMD8, PTPN11, RARA, RARB, RBBP4, RBL1, RBM14, RBPJ, RBX1, RCJMB04_10j11, RCJMB04_15n2, RCJMB04_15p4, RCJMB04_16h6, RCJMB04_1g22, RCJMB04_20c2, RCJMB04_24d13, RCJMB04_27j8, RCJMB04_27k21, RCJMB04_2j13, RCJMB04_31k8, RCJMB04_4i19, RCJMB04_5a13, RCJMB04_5l5, RCJMB04_6b22, RICTOR, RNF111, RNF2, RNGTT, RORA, RORB, RORC, RPAP2, RPRD1A, RPRD1B, RPRD2, RPS27A, RPTOR, RRAGA, RRAGD, RUNX1, RUNX2, RUNX3, RXRA, RXRG, RYBP, SCMH1, SERPINB14, SERPINB14B, SESN1, SESN2, SESN3, SETD1A, SFN, SGK1, SIN3A, SIN3B, SKI, SKIL, SKP2, SLBP, SLC38A9, SMAD1, SMAD2, SMAD3, SMAD4, SMAD7, SMARCA2, SMARCA4, SMARCB1, SMARCC1, SMARCC2, SMARCD1, SMARCD2, SMARCD3, SMARCE1, SMURF1, SMURF2, SNAPC1, SNAPC3, SNAPC4, SNRPB, SNRPD3, SNRPE, SNRPF, SNRPGP15, SNW1, SOX9, SP1, SRC, SSRP1, SSU72, STEAP3, STUB1, SUMO1, SUPT4H1, SUPT5H, SUPT6H, SUZ12, TAF1, TAF10, TAF11, TAF12, TAF15, TAF2, TAF3, TAF4, TAF4B, TAF7, TAF8, TAF9, TAL1, TBL1XR1, TBLX1, TBP, TBX5, TCEA1, TCF12, TCF3, TCF7, TCF7L1, TCF7L2, TEAD1, TEAD3, TEAD4, TFAP2A, TFAP2B, TFAP2C, TFAP2D, TFAP2E, TFDP2, TFDP3, TGIF1, TGIF2, THRA, THRB, TIGAR, TNKS1BP1, TP53BP2, TP53I3, TP63, TP73, TRIM28, TRIM33, TSC1, TSC2, TXN, TXNRD1, UBA52, UBE2D1, UBE2D3, UBE2I, USP2, USP7, USP9, VDR, WDR5B, WDR61, WWOX, WWTR1, YAF2, YAP1, YEATS4, YWHAB, YWHAE, YWHAG, YWHAH, YWHAQ, YWHAZ, ZC3H8, ZFHX3, ZFPM1, ZKSCAN7, ZNF143, ZNF212, ZNF624, ZNF628, ZNF648, ZNF703, ZNF704, ZNF706, ZNF750, ZNF76, ZNF767, ZNF770, ZNF7L, ZNF804B, ZNF839, ZNFB1, ZNFY1, ZNFY2, ZNFY4, cpsmb7, gadd45